Starch and sucrose metabolism - Alteromonas sp. Mac2
KEGG pathway alz00500
Organism: Alteromonas sp. Mac2 (Prokaryotes > Bacteria > other Gammaproteobacteria > Alteromonas)
Derived from the reference map by orthology, which does not show that the pathway is active here.
Class: Metabolism > Carbohydrate metabolism

## Glycogen biosynthesis, glucose-1P => glycogen/starch (module M00854, complete in this genome)
1) D-Glucose 1-phosphate => UDP-glucose. UTP + D-Glucose 1-phosphate <=> Diphosphate + UDP-glucose (R00289, EC 2.7.7.9). Catalysed by UTP--glucose-1-phosphate uridylyltransferase: AV940_04755.
2) UDP-glucose => Amylose. Reaction R00292. No gene is listed for this step.
3) From the substrate of step 1: D-Glucose 1-phosphate => ADP-glucose. ATP + D-Glucose 1-phosphate <=> Diphosphate + ADP-glucose (R00948, EC 2.7.7.27). Catalysed by glucose-1-phosphate adenylyltransferase: AV940_13900, glgC (AV940_07170).
4) ADP-glucose => Amylose. ADP-glucose + Amylose <=> ADP + Amylose (R02421, EC 2.4.1.21). Catalysed by starch synthase: AV940_01520.
5) Amylose <=> Starch (R02110, EC 2.4.1.18). Catalysed by 1,4-alpha-glucan branching enzyme: AV940_11430.

## Glycogen degradation, glycogen => glucose-6P (module M00855, complete in this genome)
1) Starch => D-Glucose 1-phosphate. Starch + Orthophosphate <=> Amylose + D-Glucose 1-phosphate (R02111, EC 2.4.1.1). Catalysed by glycogen phosphorylase: AV940_07710; 4-alpha-glucanotransferase: AV940_11435; pullulanase: AV940_10360.
2) D-Glucose 1-phosphate <=> D-Glucose 6-phosphate (R08639, EC 5.4.2.2). Catalysed by phosphoglucomutase: AV940_07715.

## Further reactions
* Starch => Maltodextrin. Starch + n H2O <=> (n+1) Maltodextrin (R11261, EC 3.2.1.68). Catalysed by isoamylase: AV940_11425.
* D-Glucose => D-Glucose 6-phosphate. ATP + D-Glucose <=> ADP + D-Glucose 6-phosphate (R00299, EC 2.7.1.2). Catalysed by glucokinase: glk (AV940_11455).
* alpha,alpha-Trehalose => D-Glucose. alpha,alpha-Trehalose + H2O <=> 2 D-Glucose (R00010, EC 3.2.1.28). Catalysed by alpha,alpha-trehalase: AV940_01660.
* D-Glucose 6-phosphate <=> D-Fructose 6-phosphate (R00771, EC 5.3.1.9). Catalysed by glucose-6-phosphate isomerase: AV940_15280.
* alpha,alpha-Trehalose => alpha,alpha'-Trehalose 6-phosphate. alpha,alpha-Trehalose + Protein N(pi)-phospho-L-histidine <=> alpha,alpha'-Trehalose 6-phosphate + Protein histidine (R02780, EC 2.7.1.201). Catalysed by sugar PTS system EIIA component: AV940_07665.
* Cellobiose => D-Glucose. Cellobiose + H2O <=> 2 D-Glucose (R00306, EC 3.2.1.21). Catalysed by beta-glucosidase: AV940_18280, AV940_04325; beta-glucosidase: AV940_19495, AV940_18240.
* Cellulose => Cellodextrin. Cellulose + H2O <=> Cellulose + Cellodextrin (R11307, EC 3.2.1.4). Catalysed by endoglucanase: AV940_04305.
* Cellodextrin => Cellobiose + D-Glucose. Cellodextrin + (n-2) H2O <=> (n-2) D-Glucose + Cellobiose (R02887, EC 3.2.1.21). Catalysed by beta-glucosidase: AV940_18280, AV940_04325; beta-glucosidase: AV940_19495, AV940_18240.
* Cellodextrin <=> Cellobiose (R11308, EC 3.2.1.4). Catalysed by endoglucanase: AV940_04305.
* Starch <=> Dextrin + Maltose (R02112, EC 3.2.1.1). Catalysed by alpha-amylase: AV940_17065.
* Maltose => Maltose 6'-phosphate. Protein N(pi)-phospho-L-histidine + Maltose <=> Protein histidine + Maltose 6'-phosphate (R04111, EC 2.7.1.208). Catalysed by sugar PTS system EIIA component: AV940_07665.
* Maltose => D-Glucose + Amylose. Amylose + n D-Glucose <=> n Maltose (R05196, EC 2.4.1.25). Catalysed by 4-alpha-glucanotransferase: AV940_11435.
* Maltodextrin => Maltose. Maltodextrin + H2O <=> Maltose (R11262, EC 3.2.1.1). Catalysed by alpha-amylase: AV940_17065.
* D-Fructose => D-Fructose 6-phosphate. ATP + D-Fructose <=> ADP + D-Fructose 6-phosphate (R00760, EC 2.7.1.4). Catalysed by fructokinase: AV940_17990.
* Sucrose <=> D-Fructose + D-Glucose 1-phosphate. Sucrose + Orthophosphate <=> D-Fructose + D-Glucose 1-phosphate (R00803, EC 2.4.1.7). Catalysed by sucrose phosphorylase: AV940_14070, AV940_05945.
* Sucrose => D-Fructose + Amylose. Sucrose + Amylose <=> D-Fructose + Amylose (R01823, EC 2.4.1.4). Catalysed by amylosucrase: AV940_17915.
* UDP-glucose => Cellulose. UDP-glucose + Cellulose <=> UDP + Cellulose (R02889, EC 2.4.1.12). Catalysed by cellulose synthase (UDP-forming): AV940_16760.
* beta-D-Glucoside => D-Glucose. beta-D-Glucoside + H2O <=> D-Glucose + ROH (R03527, EC 3.2.1.21). Catalysed by beta-glucosidase: AV940_18280, AV940_04325; beta-glucosidase: AV940_19495, AV940_18240.

## Modules complete in this genome
* Glycogen degradation, glycogen => glucose-6P (M00855)
* Glycogen biosynthesis, glucose-1P => glycogen/starch (M00854)
